Organism: Olea europaea var. sylvestris

Inferred computationally, by protein orthology, from the curated rice pathway; names of forms and residue numbers follow that pathway's proteins.

Steps in order:

1. Methionine adenosyltransferase
Inputs: L-Met + ATP + H2O
Outputs: AdoMet + Pi + PPi
Takes place in: cytosol
Catalyst: Homologues of S-adenosylmethionine synthetase (LOC_OS05G04510.1), methionine adenosyltransferase activity (EC 2.5.1.6)
Where:
  L-Met = L-methionine zwitterion
  AdoMet = S-adenosyl-L-methionine zwitterion
  Homologues of S-adenosylmethionine synthetase (LOC_OS05G04510.1) = any of OE9A012177, OE9A057813, OE9A026427
Follows, from another pathway: 5-methyltetrahydropteroyltriglutamate--homocysteine S-methyltransferase
Leads to: step 2

2. 1-aminocyclopropane-1-carboxylate synthase
Inputs: AdoMet
Outputs: 5'-methylthioadenosine + 1-aminocyclopropane-1-carboxylate
Takes place in: cytosol
Catalyst: aminocyclopropane carboxylate synthetase, 1-aminocyclopropane-1-carboxylate synthase activity (EC 4.4.1.14)
Where:
  5'-methylthioadenosine = 5'-S-methyl-5'-thioadenosine
  1-aminocyclopropane-1-carboxylate = 1-aminocyclopropanecarboxylic acid
  aminocyclopropane carboxylate synthetase = any of Homologues of aminocyclopropane carboxylate synthase (LOC_OS04G48850.1), Homologues of aminocyclopropane carboxylase synthase (LOC_OS01G09700.1), Homologues of aminocyclopropane carboxylase synthase (LOC_OS03G51740.1)
  Homologues of aminocyclopropane carboxylate synthase (LOC_OS04G48850.1) = any of OE9A087203, OE9A092719, OE9A005614
  Homologues of aminocyclopropane carboxylase synthase (LOC_OS01G09700.1) = any of OE9A060256, OE9A054752, OE9A007573, OE9A106978, OE9A045214
  Homologues of aminocyclopropane carboxylase synthase (LOC_OS03G51740.1) = any of OE9A038446, OE9A086934, OE9A101835, OE9A084260, OE9A017275
Leads to: step 3
Leads on, in another pathway, to: Methylthioadenosine nucleosidase

3. 1-aminocyclopropane-1-carboxylate oxidase
Inputs: 1-aminocyclopropane-1-carboxylate + AscH- + O2
Outputs: CO2 + H2O + L-dehydro-ascorbate + ethylene + HCN
Takes place in: cytosol
Catalyst: Homologues of 1-aminocyclopropane-1-carboxylate oxidase protein (LOC_OS09G27820.1), 1-aminocyclopropane-1-carboxylate oxidase activity (EC 1.14.17.4)
Where:
  AscH- = L-ascorbate
  ethylene = ethene
  HCN = hydrogen cyanide
  Homologues of 1-aminocyclopropane-1-carboxylate oxidase protein (LOC_OS09G27820.1) = any of OE9A066037, OE9A076547, OE9A010440, OE9A017598, OE9A101039

Members (21): OE9A005614, OE9A007573, OE9A010440, OE9A012177, OE9A017275, OE9A017598, OE9A026427, OE9A038446, OE9A045214, OE9A054752, OE9A057813, OE9A060256, OE9A066037, OE9A076547, OE9A084260, OE9A086934, OE9A087203, OE9A092719, OE9A101039, OE9A101835, OE9A106978

Name of the pathway: Ethylene biosynthesis from methionine
Plant Reactome R-OES-1119334; GO: ethylene biosynthetic process (GO:0009693)

Part of: Ethylene biosynthesis and signaling